LOC107796597 targets (part 2 of 2)
Nicotiana tabacum, PlantRegMap

Genes with the motif in their promoter, continued:
LOC107797163, LOC107797178, LOC107797207, LOC107797223, LOC107797283, LOC107797345, LOC107797391, LOC107797478, LOC107797482, LOC107797534, LOC107797538, LOC107797591, LOC107797627, LOC107797631, LOC107797643, LOC107797724, LOC107797730, LOC107797744, LOC107797840, LOC107797858, LOC107797869, LOC107797959, LOC107797974, LOC107798025, LOC107798100,
LOC107798142, LOC107798248, LOC107798309, LOC107798425, LOC107798440, LOC107798446, LOC107798454, LOC107798498, LOC107798519, LOC107798532, LOC107798633, LOC107798646, LOC107798670, LOC107798671, LOC107798752, LOC107798753, LOC107798762, LOC107798764, LOC107798769, LOC107798771, LOC107798822, LOC107798832, LOC107798840, LOC107798867, LOC107798872,
LOC107798907, LOC107798909, LOC107798980, LOC107799247, LOC107799263, LOC107799291, LOC107799343, LOC107799423, LOC107799428, LOC107799456, LOC107799524, LOC107799530, LOC107799539, LOC107799546, LOC107799573, LOC107799613, LOC107799649, LOC107799685, LOC107799688, LOC107799730, LOC107799753, LOC107799769, LOC107799890, LOC107799932, LOC107799985,
LOC107799988, LOC107800010, LOC107800017, LOC107800040, LOC107800082, LOC107800123, LOC107800196, LOC107800240, LOC107800267, LOC107800269, LOC107800279, LOC107800347, LOC107800355, LOC107800363, LOC107800395, LOC107800400, LOC107800461, LOC107800464, LOC107800482, LOC107800498, LOC107800637, LOC107800649, LOC107800699, LOC107800725, LOC107800759,
LOC107800777, LOC107800791, LOC107800818, LOC107800844, LOC107800871, LOC107800936, LOC107800989, LOC107801016, LOC107801028, LOC107801047, LOC107801062, LOC107801076, LOC107801100, LOC107801103, LOC107801149, LOC107801162, LOC107801196, LOC107801227, LOC107801270, LOC107801379, LOC107801449, LOC107801464, LOC107801478, LOC107801516, LOC107801542,
LOC107801583, LOC107801787, LOC107801802, LOC107801809, LOC107801815, LOC107801824, LOC107801849, LOC107801896, LOC107801911, LOC107801913, LOC107801996, LOC107802034, LOC107802096, LOC107802149, LOC107802251, LOC107802329, LOC107802346, LOC107802489, LOC107802492, LOC107802515, LOC107802540, LOC107802551, LOC107802552, LOC107802585, LOC107802659,
LOC107802838, LOC107802876, LOC107802878, LOC107802903, LOC107802913, LOC107802923, LOC107802947, LOC107802953, LOC107802988, LOC107802997, LOC107803037, LOC107803048, LOC107803079, LOC107803108, LOC107803162, LOC107803178, LOC107803184, LOC107803190, LOC107803216, LOC107803220, LOC107803235, LOC107803276, LOC107803326, LOC107803368, LOC107803410,
LOC107803433, LOC107803468, LOC107803590, LOC107803625, LOC107803658, LOC107803672, LOC107803680, LOC107803892, LOC107803903, LOC107803955, LOC107803962, LOC107804003, LOC107804040, LOC107804087, LOC107804140, LOC107804171, LOC107804172, LOC107804274, LOC107804284, LOC107804315, LOC107804322, LOC107804355, LOC107804366, LOC107804380, LOC107804381,
LOC107804437, LOC107804487, LOC107804529, LOC107804531, LOC107804563, LOC107804572, LOC107804600, LOC107804628, LOC107804656, LOC107804663, LOC107804722, LOC107804736, LOC107804780, LOC107804805, LOC107804812, LOC107804817, LOC107804864, LOC107804872, LOC107804967, LOC107805019, LOC107805057, LOC107805070, LOC107805076, LOC107805148, LOC107805217,
LOC107805339, LOC107805361, LOC107805384, LOC107805385, LOC107805405, LOC107805417, LOC107805444, LOC107805475, LOC107805549, LOC107805550, LOC107805582, LOC107805598, LOC107805649, LOC107805652, LOC107805657, LOC107805810, LOC107805846, LOC107805864, LOC107805942, LOC107805967, LOC107806018, LOC107806102, LOC107806107, LOC107806140, LOC107806149,
LOC107806154, LOC107806179, LOC107806207, LOC107806209, LOC107806210, LOC107806274, LOC107806277, LOC107806297, LOC107806351, LOC107806360, LOC107806398, LOC107806431, LOC107806452, LOC107806464, LOC107806585, LOC107806629, LOC107806645, LOC107806647, LOC107806772, LOC107806808, LOC107806846, LOC107806868, LOC107806926, LOC107806945, LOC107806956,
LOC107806970, LOC107806973, LOC107806978, LOC107807035, LOC107807053, LOC107807073, LOC107807095, LOC107807097, LOC107807139, LOC107807175, LOC107807241, LOC107807297, LOC107807336, LOC107807391, LOC107807433, LOC107807471, LOC107807482, LOC107807496, LOC107807547, LOC107807572, LOC107807665, LOC107807715, LOC107807754, LOC107807824, LOC107807872,
LOC107807889, LOC107807932, LOC107807964, LOC107807965, LOC107808011, LOC107808059, LOC107808064, LOC107808138, LOC107808171, LOC107808182, LOC107808258, LOC107808280, LOC107808299, LOC107808373, LOC107808421, LOC107808474, LOC107808554, LOC107808567, LOC107808574, LOC107808578, LOC107808707, LOC107808730, LOC107808811, LOC107808814, LOC107808816,
LOC107808836, LOC107808896, LOC107808903, LOC107808910, LOC107808958, LOC107808969, LOC107808975, LOC107808981, LOC107808990, LOC107808995, LOC107809006, LOC107809024, LOC107809073, LOC107809120, LOC107809300, LOC107809340, LOC107809346, LOC107809471, LOC107809480, LOC107809494, LOC107809514, LOC107809550, LOC107809645, LOC107809699, LOC107809761,
LOC107809850, LOC107809859, LOC107809860, LOC107809872, LOC107809880, LOC107810113, LOC107810143, LOC107810172, LOC107810247, LOC107810331, LOC107810342, LOC107810399, LOC107810438, LOC107810448, LOC107810472, LOC107810503, LOC107810537, LOC107810562, LOC107810580, LOC107810607, LOC107810611, LOC107810634, LOC107810639, LOC107810671, LOC107810719,
LOC107810737, LOC107810783, LOC107810787, LOC107810796, LOC107810883, LOC107810975, LOC107810978, LOC107811001, LOC107811063, LOC107811117, LOC107811122, LOC107811136, LOC107811166, LOC107811231, LOC107811232, LOC107811297, LOC107811315, LOC107811355, LOC107811465, LOC107811705, LOC107811720, LOC107811741, LOC107811753, LOC107811764, LOC107811781,
LOC107811792, LOC107811876, LOC107811912, LOC107811927, LOC107812034, LOC107812149, LOC107812207, LOC107812239, LOC107812242, LOC107812284, LOC107812299, LOC107812307, LOC107812383, LOC107812443, LOC107812616, LOC107812624, LOC107812632, LOC107812700, LOC107812703, LOC107812722, LOC107812761, LOC107812808, LOC107812810, LOC107812812, LOC107812832,
LOC107812838, LOC107812839, LOC107812844, LOC107812855, LOC107812866, LOC107812879, LOC107812947, LOC107812964, LOC107813013, LOC107813084, LOC107813160, LOC107813192, LOC107813203, LOC107813309, LOC107813352, LOC107813395, LOC107813419, LOC107813440, LOC107813511, LOC107813514, LOC107813537, LOC107813546, LOC107813611, LOC107813616, LOC107813751,
LOC107813781, LOC107813783, LOC107813816, LOC107813818, LOC107813830, LOC107813831, LOC107813836, LOC107813843, LOC107813865, LOC107813878, LOC107813891, LOC107813896, LOC107813951, LOC107813954, LOC107813994, LOC107814028, LOC107814034, LOC107814058, LOC107814093, LOC107814173, LOC107814217, LOC107814224, LOC107814252, LOC107814288, LOC107814465,
LOC107814466, LOC107814468, LOC107814589, LOC107814657, LOC107814705, LOC107814736, LOC107814761, LOC107814791, LOC107814883, LOC107814930, LOC107814939, LOC107814993, LOC107815002, LOC107815053, LOC107815121, LOC107815137, LOC107815146, LOC107815205, LOC107815223, LOC107815239, LOC107815287, LOC107815322, LOC107815323, LOC107815355, LOC107815367,
LOC107815374, LOC107815394, LOC107815425, LOC107815468, LOC107815491, LOC107815510, LOC107815524, LOC107815548, LOC107815633, LOC107815635, LOC107815700, LOC107815701, LOC107815703, LOC107815754, LOC107815867, LOC107815906, LOC107815907, LOC107815938, LOC107815977, LOC107815978, LOC107816039, LOC107816095, LOC107816139, LOC107816147, LOC107816180,
LOC107816202, LOC107816308, LOC107816326, LOC107816328, LOC107816398, LOC107816407, LOC107816437, LOC107816465, LOC107816468, LOC107816556, LOC107816568, LOC107816577, LOC107816606, LOC107816695, LOC107816707, LOC107816777, LOC107816818, LOC107816821, LOC107816864, LOC107816883, LOC107816895, LOC107816904, LOC107816928, LOC107816976, LOC107816997,
LOC107817023, LOC107817024, LOC107817050, LOC107817056, LOC107817073, LOC107817095, LOC107817159, LOC107817212, LOC107817234, LOC107817329, LOC107817333, LOC107817394, LOC107817395, LOC107817442, LOC107817452, LOC107817474, LOC107817499, LOC107817526, LOC107817577, LOC107817590, LOC107817591, LOC107817602, LOC107817620, LOC107817630, LOC107817632,
LOC107817681, LOC107817716, LOC107817763, LOC107817770, LOC107817783, LOC107817798, LOC107817810, LOC107817827, LOC107817835, LOC107817874, LOC107817915, LOC107817934, LOC107818006, LOC107818018, LOC107818192, LOC107818214, LOC107818217, LOC107818232, LOC107818237, LOC107818265, LOC107818292, LOC107818326, LOC107818406, LOC107818505, LOC107818690,
LOC107818708, LOC107818741, LOC107818792, LOC107818819, LOC107818832, LOC107818840, LOC107818888, LOC107818940, LOC107818970, LOC107818975, LOC107818980, LOC107818989, LOC107819126, LOC107819136, LOC107819141, LOC107819166, LOC107819167, LOC107819214, LOC107819240, LOC107819267, LOC107819332, LOC107819348, LOC107819363, LOC107819377, LOC107819412,
LOC107819553, LOC107819565, LOC107819569, LOC107819659, LOC107819701, LOC107819704, LOC107819714, LOC107819731, LOC107819822, LOC107819901, LOC107819917, LOC107819962, LOC107820007, LOC107820008, LOC107820043, LOC107820048, LOC107820055, LOC107820065, LOC107820152, LOC107820167, LOC107820170, LOC107820195, LOC107820211, LOC107820353, LOC107820425,
LOC107820455, LOC107820484, LOC107820512, LOC107820534, LOC107820595, LOC107820618, LOC107820669, LOC107820691, LOC107820712, LOC107820734, LOC107820735, LOC107820739, LOC107820744, LOC107820814, LOC107820845, LOC107820871, LOC107820878, LOC107820883, LOC107820918, LOC107821025, LOC107821087, LOC107821172, LOC107821174, LOC107821181, LOC107821217,
LOC107821234, LOC107821240, LOC107821310, LOC107821325, LOC107821338, LOC107821416, LOC107821531, LOC107821589, LOC107821615, LOC107821620, LOC107821639, LOC107821660, LOC107821780, LOC107821790, LOC107821808, LOC107821819, LOC107821833, LOC107821837, LOC107821896, LOC107821901, LOC107821993, LOC107821994, LOC107822034, LOC107822091, LOC107822093,
LOC107822100, LOC107822104, LOC107822118, LOC107822133, LOC107822273, LOC107822290, LOC107822317, LOC107822349, LOC107822431, LOC107822435, LOC107822461, LOC107822465, LOC107822577, LOC107822639, LOC107822648, LOC107822823, LOC107822826, LOC107822912, LOC107822942, LOC107822960, LOC107822962, LOC107822973, LOC107822999, LOC107823013, LOC107823027,
LOC107823083, LOC107823092, LOC107823102, LOC107823121, LOC107823134, LOC107823143, LOC107823152, LOC107823214, LOC107823258, LOC107823296, LOC107823325, LOC107823339, LOC107823449, LOC107823450, LOC107823464, LOC107823470, LOC107823492, LOC107823497, LOC107823575, LOC107823620, LOC107823708, LOC107823770, LOC107823803, LOC107823825, LOC107823853,
LOC107823888, LOC107823989, LOC107823992, LOC107824033, LOC107824061, LOC107824064, LOC107824108, LOC107824117, LOC107824139, LOC107824197, LOC107824266, LOC107824329, LOC107824351, LOC107824383, LOC107824406, LOC107824427, LOC107824432, LOC107824499, LOC107824518, LOC107824525, LOC107824547, LOC107824625, LOC107824681, LOC107824699, LOC107824814,
LOC107824830, LOC107824839, LOC107824856, LOC107824869, LOC107824963, LOC107825052, LOC107825065, LOC107825104, LOC107825105, LOC107825118, LOC107825133, LOC107825171, LOC107825209, LOC107825228, LOC107825263, LOC107825288, LOC107825294, LOC107825307, LOC107825312, LOC107825425, LOC107825427, LOC107825522, LOC107825578, LOC107825620, LOC107825625,
LOC107825627, LOC107825648, LOC107825667, LOC107825701, LOC107825751, LOC107825777, LOC107825813, LOC107825823, LOC107825844, LOC107825877, LOC107825892, LOC107825927, LOC107825973, LOC107826079, LOC107826088, LOC107826136, LOC107826173, LOC107826249, LOC107826295, LOC107826339, LOC107826341, LOC107826364, LOC107826481, LOC107826507, LOC107826513,
LOC107826521, LOC107826576, LOC107826619, LOC107826633, LOC107826639, LOC107826662, LOC107826783, LOC107826854, LOC107826932, LOC107826944, LOC107827082, LOC107827100, LOC107827117, LOC107827183, LOC107827258, LOC107827305, LOC107827309, LOC107827376, LOC107827518, LOC107827530, LOC107827620, LOC107827674, LOC107827680, LOC107827708, LOC107827777,
LOC107827779, LOC107827814, LOC107827821, LOC107827843, LOC107827862, LOC107827891, LOC107827898, LOC107827924, LOC107828021, LOC107828022, LOC107828034, LOC107828089, LOC107828110, LOC107828115, LOC107828145, LOC107828154, LOC107828265, LOC107828276, LOC107828319, LOC107828375, LOC107828441, LOC107828481, LOC107828493, LOC107828497, LOC107828555,
LOC107828576, LOC107828580, LOC107828586, LOC107828615, LOC107828663, LOC107828665, LOC107828672, LOC107828676, LOC107828683, LOC107828693, LOC107828736, LOC107828750, LOC107828787, LOC107828792, LOC107828813, LOC107828833, LOC107828859, LOC107828874, LOC107828892, LOC107829027, LOC107829103, LOC107829135, LOC107829385, LOC107829405, LOC107829414,
LOC107829464, LOC107829483, LOC107829493, LOC107829504, LOC107829518, LOC107829564, LOC107829589, LOC107829603, LOC107829619, LOC107829646, LOC107829663, LOC107829691, LOC107829722, LOC107829744, LOC107829775, LOC107829840, LOC107829933, LOC107829934, LOC107829972, LOC107830058, LOC107830090, LOC107830092, LOC107830125, LOC107830133, LOC107830141,
LOC107830265, LOC107830278, LOC107830309, LOC107830329, LOC107830350, LOC107830364, LOC107830371, LOC107830394, LOC107830410, LOC107830447, LOC107830454, LOC107830523, LOC107830612, LOC107830631, LOC107830668, LOC107830687, LOC107830711, LOC107830740, LOC107830869, LOC107830880, LOC107830900, LOC107830985, LOC107831047, LOC107831066, LOC107831084,
LOC107831114, LOC107831244, LOC107831334, LOC107831396, LOC107831398, LOC107831412, LOC107831440, LOC107831514, LOC107831549, LOC107831582, LOC107831732, LOC107831857, LOC107831858, LOC107831887, LOC107831897, LOC107831898, LOC107831962, LOC107831978, LOC107832054, LOC107832072, LOC107832121, LOC107832158, LOC107832195, LOC107832215, LOC107832272,
LOC107832300, LOC107832312, LOC107832367, LOC107832394, LOC107832475, LOC107832580, LOC107832628, LOC107832651, LOC107832659, LOC107832668, LOC107832752, LOC107832782, LOC107832822, orf102b, orf112a, orf114a, orf116, orf125d, orfB, petG, petL, TRNAA-AGC, TRNAA-CGC, TRNAA-UGC, TRNAC-GCA,
TRNAD-GUC, TRNAE-CUC, TRNAE-UUC, TRNAF-GAA, TRNAG-CCC, TRNAG-GCC, TRNAI-AAU, TRNAK-UUU, TRNAM-CAU, TRNAN-GUU, TRNAQ-CUG, TRNAQ-UUG, TRNAR-CCU, TRNAR-UCG, TRNAR-UCU, TRNAS-AGA, TRNAS-GCU, TRNAS-UGA, TRNAT-AGU, TRNAV-CAC, TRNAW-CCA, TRNAY-GUA, trnC(gca), trnI(cau)
